One subsystem of EMBL GEMs Amphiplicatus metriothermophilus CGMCC 1 12710, a genome-scale metabolic model of Amphiplicatus metriothermophilus CGMCC 1 12710: 6 reactions and 4 genes.
The model file names no subsystems; reactions are grouped by the subsystem or pathway that their identifiers have in BiGG, VMH, KEGG or MetaCyc, so a group may be only a fragment of its pathway.

1. Alpha-glucuronidase, de-branching xylan
   H2O + Xylan (4 backbone units, 1 glcur side chain) <-> D-Glucuronate + Xylotetraose  (cytosol)
   Genes: WP_089411523.1

2. Exo-xylosidase
   3 H2O + Xylotetraose <-> 4 D-Xylose  (cytosol)
   Genes: WP_089412716.1

3. Exo-xylosidase
   2 H2O + Xylotriose <-> 3 D-Xylose  (cytosol)
   Genes: WP_089412716.1

4. Exo-xylosidase
   H2O + Xylobiose <-> 2 D-Xylose  (cytosol)
   Genes: WP_089412716.1

5. Xylanase (endo-acting) (extracellular)
   H2O + Xylan (12 backbone units, 3 glcur side chain) -> Xylan (4 backbone units, 1 glcur side chain) + Xylan (8 backbone units, 2 glcur side chain)  (extracellular space)
   Genes: WP_089411894.1 or WP_089412721.1

6. Xylanase (endo-acting) (extracellular)
   H2O + Xylan (8 backbone units, 2 glcur side chain) -> 2 Xylan (4 backbone units, 1 glcur side chain)  (extracellular space)
   Genes: WP_089411894.1 or WP_089412721.1

Genes: WP_089411523.1, WP_089411894.1, WP_089412721.1, WP_089412716.1

Subsystem: Xylan Metabolism